Organism: Eucalyptus grandis
Source: MapMan bin assignment (PLAZA 5.0)

Genes assigned to this bin (1):
- LOC108954243 (60S ribosomal protein L6, mitochondrial)

MapMan bin: Protein biosynthesis > organelle machinery > mitochondrial ribosome > large ribosomal subunit proteome > component mtRPL6
Identifier: 17.7.1.1.7
Parent bin: Protein biosynthesis > organelle machinery > mitochondrial ribosome > large ribosomal subunit proteome
